A KEGG organism pathway
Organism: Pseudomonas rhodesiae (Prokaryotes > Bacteria > other Gammaproteobacteria > Pseudomonas)
Genes are placed on KEGG's reference pathway by orthology. The organism may not use every step.

## Reaction sequence 1
1. Pimeloyl-[acyl-carrier protein] => 8-Amino-7-oxononanoate. Pimeloyl-[acyl-carrier protein] + L-Alanine <=> 8-Amino-7-oxononanoate + Acyl-carrier protein + CO2 (R10124, EC 2.3.1.47). Catalysed by 8-amino-7-oxononanoate synthase: bioF (HRH33_24645).
2. New starting compound: Pimeloyl-CoA => 8-Amino-7-oxononanoate. Pimeloyl-CoA + L-Alanine <=> 8-Amino-7-oxononanoate + CoA + CO2 (R03210, EC 2.3.1.47). Catalysed by 8-amino-7-oxononanoate synthase: bioF.
3. 8-Amino-7-oxononanoate => 7,8-Diaminononanoate. S-Adenosyl-L-methionine + 8-Amino-7-oxononanoate <=> S-Adenosyl-4-methylthio-2-oxobutanoate + 7,8-Diaminononanoate (R03231, EC 2.6.1.62). Catalysed by adenosylmethionine---8-amino-7-oxononanoate aminotransferase: HRH33_25220.
4. 7,8-Diaminononanoate => Dethiobiotin. ATP + 7,8-Diaminononanoate + CO2 <=> ADP + Orthophosphate + Dethiobiotin (R03182, EC 6.3.3.3). Catalysed by dethiobiotin synthetase: bioD (HRH33_24630).
5. Dethiobiotin => Biotin. Dethiobiotin + Sulfur donor + 2 S-Adenosyl-L-methionine + 2 e- + 2 H+ <=> Biotin + 2 L-Methionine + 2 5'-Deoxyadenosine (R01078, EC 2.8.1.6). Catalysed by biotin synthase: bioB (HRH33_24650).

## Reaction sequence 2 (genes listed for only part of it)
1. Malonyl-[acyl-carrier protein] => Malonyl-[acp] methyl ester. S-Adenosyl-L-methionine + Malonyl-[acyl-carrier protein] <=> S-Adenosyl-L-homocysteine + Malonyl-[acp] methyl ester (R09543, EC 2.1.1.197). Catalysed by malonyl-CoA O-methyltransferase: bioC (HRH33_24635).
2. Malonyl-[acp] methyl ester => 3-Ketoglutaryl-[acp] methyl ester. Malonyl-[acp] methyl ester + Malonyl-[acyl-carrier protein] <=> 3-Ketoglutaryl-[acp] methyl ester + CO2 + Acyl-carrier protein (R10115, EC 2.3.1.179, 2.3.1.41). Catalysed by 3-oxoacyl-[acyl-carrier-protein] synthase I: HRH33_03055, fabB (HRH33_09955); 3-oxoacyl-[acyl-carrier-protein] synthase II: HRH33_03040, fabF (HRH33_11090), fabF (HRH33_20540).
3. 3-Ketoglutaryl-[acp] methyl ester => 3-Hydroxyglutaryl-[acp] methyl ester. 3-Ketoglutaryl-[acp] methyl ester + NADPH + H+ <=> 3-Hydroxyglutaryl-[acp] methyl ester + NADP+ (R10116, EC 1.1.1.100). Catalysed by 3-oxoacyl-[acyl-carrier protein] reductase: fabG (HRH33_03045), HRH33_04120, HRH33_06220, HRH33_06225, HRH33_10570, HRH33_15315, HRH33_18410, HRH33_20270, fabG (HRH33_20550).
4. 3-Hydroxyglutaryl-[acp] methyl ester => Enoylglutaryl-[acp] methyl ester. 3-Hydroxyglutaryl-[acp] methyl ester <=> Enoylglutaryl-[acp] methyl ester + H2O (R10117, EC 4.2.1.59). Catalysed by 3-hydroxyacyl-[acyl-carrier-protein] dehydratase: fabZ (HRH33_07215).
5. Enoylglutaryl-[acp] methyl ester => Glutaryl-[acp] methyl ester. Reaction R10118. No gene is listed for this step.
6. Glutaryl-[acp] methyl ester => 3-Ketopimeloyl-[acp] methyl ester. Glutaryl-[acp] methyl ester + Malonyl-[acyl-carrier protein] <=> 3-Ketopimeloyl-[acp] methyl ester + CO2 + Acyl-carrier protein (R10119, EC 2.3.1.179, 2.3.1.41). Catalysed by 3-oxoacyl-[acyl-carrier-protein] synthase I: HRH33_03055, fabB; 3-oxoacyl-[acyl-carrier-protein] synthase II: HRH33_03040, fabF.
7. 3-Ketopimeloyl-[acp] methyl ester => 3-Hydroxypimeloyl-[acp] methyl ester. 3-Ketopimeloyl-[acp] methyl ester + NADPH + H+ <=> 3-Hydroxypimeloyl-[acp] methyl ester + NADP+ (R10120, EC 1.1.1.100). Catalysed by 3-oxoacyl-[acyl-carrier protein] reductase: fabG, HRH33_04120, HRH33_06220, HRH33_06225, HRH33_10570, HRH33_15315, HRH33_18410, HRH33_20270.
8. 3-Hydroxypimeloyl-[acp] methyl ester => Enoylpimeloyl-[acp] methyl ester. 3-Hydroxypimeloyl-[acp] methyl ester <=> Enoylpimeloyl-[acp] methyl ester + H2O (R10121, EC 4.2.1.59). Catalysed by 3-hydroxyacyl-[acyl-carrier-protein] dehydratase: fabZ.
9. Enoylpimeloyl-[acp] methyl ester => Pimeloyl-[acyl-carrier protein] methyl ester. Reaction R10122. No gene is listed for this step.
10. Pimeloyl-[acyl-carrier protein] methyl ester => Pimeloyl-[acyl-carrier protein]. Pimeloyl-[acyl-carrier protein] methyl ester + H2O <=> Pimeloyl-[acyl-carrier protein] + Methanol (R09725, EC 3.1.1.85). Catalysed by pimeloyl-[acyl-carrier protein] methyl ester esterase: HRH33_24640.

## Further reactions
8-Amino-7-(carboxyamino)nonanoate => Dethiobiotin. 8-Amino-7-(carboxyamino)nonanoate + ATP <=> Dethiobiotin + ADP + Orthophosphate (R12934, EC 6.3.3.3). Catalysed by dethiobiotin synthetase: bioD.
Biotin => Biotinyl-5'-AMP. ATP + Biotin <=> Diphosphate + Biotinyl-5'-AMP (R01074, EC 6.3.4.15). Catalysed by BirA family transcriptional regulator, biotin operon repressor / biotin---[acetyl-CoA-carboxylase] ligase: HRH33_24255.
Biotinyl-5'-AMP => Holo-[carboxylase]. Biotinyl-5'-AMP + Apo-[carboxylase] <=> AMP + Holo-[carboxylase] (R05145, EC 6.3.4.15). Catalysed by BirA family transcriptional regulator, biotin operon repressor / biotin---[acetyl-CoA-carboxylase] ligase: HRH33_24255.

This pathway is Biotin metabolism - Pseudomonas rhodesiae.
KEGG pathway prx00780
Class: Metabolism > Metabolism of cofactors and vitamins

Biotin (vitamin H or vitamin B7) is the essential cofactor of biotin-dependent carboxylases, such as pyruvate carboxylase and acetyl-CoA carboxylase. Mammals cannot synthesize biotin, while in bacteria, fungi, and plants it is synthesized from pimelate thioester through different pathways. In E. coli and many organisms, pimelate thioester is derived from malonyl-ACP. The pathway starts with the methylation to malonyl-ACP methyl ester, followed by the fatty acid chain elongation cycle to form pimeloyl-ACP methyl ester, which is then demethylated to form pimeloyl-ACP. Pimeloyl-ACP is converted to biotin through the final four steps in the biotin bicyclic ring assembly, which are conserved among biotin-producing organisms. In B. subtilis, biotin is derived from pimeloyl-ACP formed by oxidative cleavage of long-chain acyl-ACPs. Some bacteria synthesize biotin from pimeloyl-CoA derived from pimelate. Biotin is covalently attached to biotin-dependent carboxylase by biotin protein ligase, also known as holocarboxylase synthase in mammals, to form an active holocarboxylase. After degradation of the biotinylated carboxylase into biocytin, it is further degraded by biotinidase to release free biotin, which is recycled in holocarboxylase synthesis. Biotin is catabolized by beta-oxidation of the valeric acid side chain or oxidation of sulfur in the heterocyclic ring.

## Modules complete in this genome
Biotin biosynthesis, pimeloyl-ACP/CoA => biotin (M00123)
